Pathway: Two-component system - Macrococcus sp. IME1552
KEGG pathway macr02020
Organism: Macrococcus sp. IME1552 (Prokaryotes > Bacteria > Bacilli > Macrococcus)
The steps and any description are KEGG's general ones. This genome's genes are matched to them by orthology.
Class: Environmental Information Processing > Signal transduction

Two-component signal transduction systems enable bacteria to sense, respond, and adapt to changes in their environment or in their intracellular state. Each two-component system consists of a sensor protein-histidine kinase (HK) and a response regulator (RR). In the prototypical two-component pathway, the sensor HK phosphorylates its own conserved His residue in response to a signal(s) in the environment. Subsequently, the phosphoryl group of HK is transferred onto a specific Asp residue on the RR. The activated RR can then effect changes in cellular physiology, often by regulating gene expression. Two-component pathways thus often enable cells to sense and respond to stimuli by inducing changes in transcription.

Interactions and regulation (reference wiring, genes placed by orthology)
Key: -> activation, -| inhibition, => induced expression, =| repressed expression, --- binding, -+- dissociation, ..> indirect effect, -/- lost interaction, ... state change.
Orthophosphate is linked to BHM04_02075 [phoR] (relation type not given)
BHM04_02075 [phoR] -> BHM04_02070 [phoB1] (phosphorylation)
BHM04_02070 [phoB1] => BHM04_06930 [ALP]/BHM04_06940 [ALP]
BHM04_08535 [desK] -> BHM04_08530 [desR] (phosphorylation)
BHM04_08530 [desR] => BHM04_09485 [FAD6]
BHM04_00610 [vraS] -> BHM04_00615 [vraR] (phosphorylation)
Oxygen is linked to BHM04_03405 [resE] (relation type not given)
BHM04_03405 [resE] -> BHM04_03400 [resD] (phosphorylation)
BHM04_03400 [resD] => BHM04_05815 [COX15]
BHM04_10570 [vicK] -> BHM04_10575 [vicR] (phosphorylation)
Oxygen is linked to BHM04_09550 [nreB] (relation type not given)
BHM04_09550 [nreB] -> BHM04_09545 [nreC] (phosphorylation)
BHM04_09545 [nreC] => BHM04_09535 [narT]; BHM04_09555 [nreA]; BHM04_09550 [nreB]; BHM04_09545 [nreC]; BHM04_09575 [narG]; BHM04_09570 [narH]; BHM04_09565 [narJ]; BHM04_09560 [narI]
Bacitracin is linked to the complex of BHM04_08655 [braE] + BHM04_08660 [braD] (relation type not given)
BHM04_03800 [arlS] -> BHM04_03795 [arlR] (phosphorylation)
BHM04_06250 [kinD] -> BHM04_03195 [spo0A] (phosphorylation)
BHM04_09755 [lytS] -> BHM04_09750 [lytT] (phosphorylation)
BHM04_09750 [lytT] => BHM04_09745 [lrgA]; BHM04_09740 [lrgB]
BHM04_08655 [braE] -> nsaS
nsaS -> BHM04_08670 [braR] (phosphorylation)
BHM04_08670 [braR] => BHM04_08660 [braD]; BHM04_08655 [braE]

Genes
BHM04_02075: histidine kinase [K07636; EC 2.7.13.3]
BHM04_02070: DNA-binding response regulator [K07658]
BHM04_06930: alkaline phosphatase [K01077; EC 3.1.3.1]
BHM04_06940: hypothetical protein [K01077; EC 3.1.3.1]
BHM04_02995: thioredoxine reductase [K02040]
BHM04_06260: hypothetical protein [K04771; EC 3.4.21.107]
BHM04_01870: serine protease [K04771; EC 3.4.21.107]
BHM04_03405: two-component sensor histidine kinase [K07651; EC 2.7.13.3]
BHM04_03400: DNA-binding response regulator [K07775]
BHM04_05815: heme A synthase [K02259; EC 1.17.99.9]
BHM04_10570: PAS domain-containing sensor histidine kinase [K07652; EC 2.7.13.3]
BHM04_10575: DNA-binding response regulator [K07668]
BHM04_10690: chromosomal replication initiation protein DnaA [K02313]
BHM04_08655: hypothetical protein [K19084]
BHM04_08660: bacteriocin ABC transporter ATP-binding protein [K19083]
nsaS (BHM04_08665): histidine kinase [K19081; EC 2.7.13.3]
BHM04_08670: DNA-binding response regulator [K19082]
BHM04_04275: hypothetical protein [K14205; EC 2.3.2.3]
BHM04_00445: D-alanyl-D-alanine carboxypeptidase [K07260; EC 3.4.17.14]
BHM04_00450: hypothetical protein [K07260; EC 3.4.17.14]
BHM04_10200: hypothetical protein [K07260; EC 3.4.17.14]
BHM04_03800: two-component sensor histidine kinase [K18940; EC 2.7.13.3]
BHM04_03795: DNA-binding response regulator [K18941]
BHM04_06625: kinase [K06347]
BHM04_06250: hypothetical protein [K13532; EC 2.7.13.3]
BHM04_03195: hypothetical protein [K07699]
BHM04_09755: histidine kinase [K07704; EC 2.7.13.3]
BHM04_09750: DNA-binding response regulator [K07705]
BHM04_09745: murein hydrolase transporter LrgA [K05338]
BHM04_09740: antiholin LrgB [K05339]
BHM04_09575: nitrate reductase subunit alpha [K00370; EC 1.7.5.1, 1.7.99.-]
BHM04_09570: nitrate reductase subunit beta [K00371; EC 1.7.5.1, 1.7.99.-]
BHM04_09560: respiratory nitrate reductase subunit gamma [K00374; EC 1.7.5.1, 1.7.99.-]
BHM04_09565: nitrate reductase molybdenum cofactor assembly chaperone [K00373]
BHM04_00315: hypothetical protein [K07680; EC 2.7.13.3]
BHM04_08535: hypothetical protein [K07778; EC 2.7.13.3]
BHM04_08530: DNA-binding response regulator [K07693]
BHM04_09485: fatty acid desaturase [K10255; EC 1.14.19.23, 1.14.19.45]
BHM04_00610: two-component sensor histidine kinase [K07681; EC 2.7.13.3]
BHM04_00615: DNA-binding response regulator [K07694]
BHM04_00605: hypothetical protein [K11622]
BHM04_09550: two-component sensor histidine kinase [K07683; EC 2.7.13.3]
BHM04_09545: DNA-binding response regulator [K07696]
BHM04_09555: hypothetical protein [K10851]
BHM04_09535: nitrate transporter NarT [K10850]
BHM04_04545: type I glutamate--ammonia ligase [K01915; EC 6.3.1.2]
BHM04_05965: cytochrome D ubiquinol oxidase subunit I [K00425; EC 7.1.1.7]
BHM04_05960: cytochrome D ubiquinol oxidase subunit II [K00426; EC 7.1.1.7]
BHM04_12110: UDP-N-acetylglucosamine 2-epimerase [K01791; EC 5.1.3.14]
BHM04_06150: UDP-N-acetyl-D-mannosamine dehydrogenase [K02472; EC 1.1.1.336]
